MapMan bin: Protein modification > phosphorylation > TKL protein kinase superfamily > RLCK-IX receptor-like protein kinase families > receptor-like protein kinase (RLCK-IXa)
Species: Populus trichocarpa
Database: MapMan bin assignment (PLAZA 5.0)
Identifier: 18.4.1.39.1
Parent bin: Protein modification > phosphorylation > TKL protein kinase superfamily > RLCK-IX receptor-like protein kinase families

Genes assigned to this bin (2):
- LOC7462449 (receptor-like protein kinase HERK 1)
- LOC7466310 (proline-rich receptor-like protein kinase PERK8)
